Protein lipoylation via endogenous pathway in Candidatus Erwinia haradaeae

Class: Protein modification. Proteins placed by automatic annotation (unreviewed entries).

Sub-pathway: protein N(6)-(lipoyl)lysine from octanoyl-[acyl-carrier-protein]
Step 1 of 2: lipoyl(octanoyl) transferase (EC 2.3.1.181). Genes: lipB (ERCIPSTX3056_351, A0A451DJS0)
  octanoyl-[ACP] + L-lysyl-[protein] = N(6)-octanoyl-L-lysyl-[protein] + holo-[ACP] + H(+) [RHEA:17665]
Step 2 of 2: lipoyl synthase (EC 2.8.1.8). Genes: lipA (ERCIPSTX3056_350, A0A451DJP0)
  [[Fe-S] cluster scaffold protein carrying a second [4Fe-4S](2+) cluster] + N(6)-octanoyl-L-lysyl-[protein] + 2 oxidized [2Fe-2S]-[ferredoxin] + 2 S-adenosyl-L-methionine + 4 H(+) = [[Fe-S] cluster scaffold protein] + N(6)-[(R)-dihydrolipoyl]-L-lysyl-[protein] + 4 Fe(3+) + 2 hydrogen sulfide + 2 5'-deoxyadenosine + 2 L-methionine + 2 reduced [2Fe-2S]-[ferredoxin] [RHEA:16585]
